Methane metabolism - Geobacter sulfurreducens PCA
KEGG pathway gsu00680
Organism: Geobacter sulfurreducens PCA (Prokaryotes > Bacteria > Thermodesulfobacteriota > Geobacter)
Derived from the reference map by orthology, which does not show that the pathway is active here.
Class: Metabolism > Energy metabolism

Methane is metabolized principally by methanotrophs and methanogens in the global carbon cycle. Methanotrophs consume methane as the only source of carbon, while methanogens produce methane as a metabolic byproduct. Methylotrophs, which are microorganisms that can obtain energy for growth by oxidizing one-carbon compounds, such as methanol and methane, are situated between methanotrophs and methanogens. Methanogens can obtain energy for growth by converting a limited number of substrates to methane under anaerobic conditions. Three types of methanogenic pathways are known: CO2 to methane, methanol to methane, and acetate to methane. Methanogens use 2-mercaptoethanesulfonate (CoM; coenzyme M) as the terminal methyl carrier in methanogenesis and have four enzymes for CoM biosynthesis. Coenzyme B-Coenzyme M heterodisulfide reductase (Hdr), requiring for the final reaction steps of methanogenic pathway, is divided into two types: cytoplasmic HdrABC in most methanogens and membrane-bound HdrED in Methanosarcina species. In methanotrophs and methyltrophs methane is oxidized to form formaldehyde, which is at the diverging point for further oxidation to CO2 for energy source and assimilation for biosynthesis. There are three pathways that convert formaldehyde to C2 or C3 compounds: serine pathway, ribulose monophosphate pathway, and xylulose monophosphate pathway. The first two pathways are found in prokaryotes and the third is found in yeast. As a special case of methylotrophs, various amines can be used as carbon sources in trimethylamine metabolism.

[Formaldehyde assimilation, xylulose monophosphate pathway (module M00344, partly present)]
(1) Formaldehyde => Glycerone. Reaction R01440. No gene is listed for this step.
(2) Glycerone => Glycerone phosphate. Reaction R01011. No gene is listed for this step.
(3) Glycerone phosphate <=> D-Fructose 1,6-bisphosphate. D-Fructose 1,6-bisphosphate <=> Glycerone phosphate + D-Glyceraldehyde 3-phosphate (R01068, EC 4.1.2.13). Catalysed by fructose-bisphosphate aldolase, class II: GSU1245, GSU1193.
(4) D-Fructose 1,6-bisphosphate => D-Fructose 6-phosphate. D-Fructose 1,6-bisphosphate + H2O <=> D-Fructose 6-phosphate + Orthophosphate (R00762, EC 3.1.3.11). Catalysed by fructose-1,6-bisphosphatase I: fbp (GSU1651).

[Further reactions]
  Glycine => L-Serine. 5,10-Methylenetetrahydrofolate + Glycine + H2O <=> Tetrahydrofolate + L-Serine (R00945, EC 2.1.2.1). Catalysed by glycine hydroxymethyltransferase: glyA (GSU1607).
  Hydroxypyruvate => D-Glycerate. D-Glycerate + NAD+ <=> Hydroxypyruvate + NADH + H+ (R01388, EC 1.1.1.29). Catalysed by glycerate dehydrogenase: hprA (GSU1672).
  2-Phospho-D-glycerate <=> Phosphoenolpyruvate. 2-Phospho-D-glycerate <=> Phosphoenolpyruvate + H2O (R00658, EC 4.2.1.11). Catalysed by enolase 1/2/3: eno (GSU2286).
  Oxaloacetate => (S)-Malate. (S)-Malate + NAD+ <=> Oxaloacetate + NADH + H+ (R00342, EC 1.1.1.37). Catalysed by malate dehydrogenase: mdh (GSU1466).
  Coenzyme M 7-mercaptoheptanoylthreonine-phosphate heterodisulfide => Coenzyme B + Coenzyme M. Coenzyme B + Coenzyme M + 2 Oxidized ferredoxin <=> Coenzyme M 7-mercaptoheptanoylthreonine-phosphate heterodisulfide + 2 Reduced ferredoxin + 2 H+ (R11931, EC 1.8.7.3). Catalysed by heterodisulfide reductase subunit A2: hdrA (GSU0090); heterodisulfide reductase subunit B2: hdrB (GSU0091); heterodisulfide reductase subunit C2: hdrC (GSU0092).
  Coenzyme M 7-mercaptoheptanoylthreonine-phosphate heterodisulfide => Coenzyme B + Coenzyme M. Coenzyme B + Coenzyme M + 2 Coenzyme F420 + 2 Reduced ferredoxin + 2 H+ <=> Coenzyme M 7-mercaptoheptanoylthreonine-phosphate heterodisulfide + 2 Reduced coenzyme F420 + 2 Oxidized ferredoxin (R11928, EC 1.8.98.4). Catalysed by heterodisulfide reductase subunit A2: hdrA; heterodisulfide reductase subunit B2: hdrB; heterodisulfide reductase subunit C2: hdrC.
  Coenzyme M 7-mercaptoheptanoylthreonine-phosphate heterodisulfide => Coenzyme B + Coenzyme M. Coenzyme B + Coenzyme M + 2 Reduced ferredoxin + 2 H+ <=> Coenzyme M 7-mercaptoheptanoylthreonine-phosphate heterodisulfide + 2 Oxidized ferredoxin + 2 Hydrogen (R11943, EC 1.8.98.5). Catalysed by heterodisulfide reductase subunit A2: hdrA; heterodisulfide reductase subunit B2: hdrB; heterodisulfide reductase subunit C2: hdrC; F420-non-reducing hydrogenase large subunit: mvhL (GSU2419); F420-non-reducing hydrogenase iron-sulfur subunit: hdrG (GSU0089); F420-non-reducing hydrogenase small subunit: mvhS (GSU2418).
  Coenzyme M 7-mercaptoheptanoylthreonine-phosphate heterodisulfide => Coenzyme B + Coenzyme M. Coenzyme B + Coenzyme M + 2 Reduced ferredoxin + 2 CO2 + 2 H+ <=> Coenzyme M 7-mercaptoheptanoylthreonine-phosphate heterodisulfide + 2 Oxidized ferredoxin + 2 Formate (R11944, EC 1.8.98.6). Catalysed by formate dehydrogenase (coenzyme F420) beta subunit: hdrD (GSU0088); heterodisulfide reductase subunit A2: hdrA; heterodisulfide reductase subunit B2: hdrB; heterodisulfide reductase subunit C2: hdrC; F420-non-reducing hydrogenase iron-sulfur subunit: hdrG.
  Acetate <=> Acetyl phosphate. ATP + Acetate <=> ADP + Acetyl phosphate (R00315, EC 2.7.2.1). Catalysed by acetate kinase: ackA (GSU2707), GSU3448.
  Acetyl phosphate <=> Acetyl-CoA. Acetyl-CoA + Orthophosphate <=> CoA + Acetyl phosphate (R00230, EC 2.3.1.8). Catalysed by phosphate acetyltransferase: pta (GSU2706).
  (2R)-3-Sulfolactate => 3-Sulfopyruvate. (2R)-3-Sulfolactate + NAD+ <=> 3-Sulfopyruvate + NADH + H+ (R07136, EC 1.1.1.37). Catalysed by malate dehydrogenase: mdh.
  D-Fructose 6-phosphate => D-Fructose 1,6-bisphosphate. ATP + D-Fructose 6-phosphate <=> ADP + D-Fructose 1,6-bisphosphate (R00756, EC 2.7.1.11). Catalysed by 6-phosphofructokinase 1: pfk-2 (GSU2068); ATP-dependent phosphofructokinase / diphosphate-dependent phosphofructokinase: pfk-1 (GSU1703).
  3-Phospho-D-glycerate => 3-Phosphonooxypyruvate. 3-Phospho-D-glycerate + NAD+ <=> 3-Phosphonooxypyruvate + NADH + H+ (R01513, EC 1.1.1.95). Catalysed by D-3-phosphoglycerate dehydrogenase / 2-oxoglutarate reductase: serA (GSU1198).
  CO2 <=> CO. CO + H2O + 2 Oxidized ferredoxin <=> CO2 + 2 Reduced ferredoxin + 2 H+ (R07157, EC 1.2.7.4). Catalysed by anaerobic carbon-monoxide dehydrogenase iron sulfur subunit: GSU1238, cooF (GSU2096); anaerobic carbon-monoxide dehydrogenase catalytic subunit: cooS (GSU2098).
  L-Serine => 5,10-Methylenetetrahydromethanopterin. L-Serine + 5,6,7,8-Tetrahydromethanopterin <=> 5,10-Methylenetetrahydromethanopterin + Glycine + H2O (R09099, EC 2.1.2.1). Catalysed by glycine hydroxymethyltransferase: glyA.
  2-Phospho-D-glycerate <=> 3-Phospho-D-glycerate (R01518, EC 5.4.2.11, 5.4.2.12). Catalysed by 2,3-bisphosphoglycerate-dependent phosphoglycerate mutase: gpmA (GSU1612); 2,3-bisphosphoglycerate-independent phosphoglycerate mutase: gpmI (GSU3207); 2,3-bisphosphoglycerate-independent phosphoglycerate mutase: GSU1818.
  CO2 => Formate. Formate + NADP+ <=> CO2 + NADPH + H+ (R00134, EC 1.17.1.10). Catalysed by formate dehydrogenase (NADP+) alpha subunit: sfrA (GSU0509); formate dehydrogenase (NADP+) beta subunit: sfrB (GSU0510).
  Formate => CO2. Formate + NAD+ <=> H+ + CO2 + NADH (R00519, EC 1.17.1.9). Catalysed by formate dehydrogenase major subunit: fdnG (GSU0777); formate dehydrogenase iron-sulfur subunit: fdnH (GSU0778).
  Formate => CO2. Formate + Coenzyme F420 <=> CO2 + Reduced coenzyme F420 (R10797, EC 1.17.98.3). Catalysed by formate dehydrogenase (coenzyme F420) beta subunit: hdrD.
  Pyruvate => Phosphoenolpyruvate. ATP + Pyruvate + H2O <=> AMP + Phosphoenolpyruvate + Orthophosphate (R00199, EC 2.7.9.2). Catalysed by pyruvate, water dikinase: ppsA (GSU0803).

[Compounds on the reference map, across all species]
CO2; Pyruvate; Acetyl-CoA; Acetate; Oxaloacetate; Glycine; Glyoxylate; Formate; L-Serine; Formaldehyde; Phosphoenolpyruvate; L-Tyrosine; D-Fructose 6-phosphate; Tetrahydrofolate; Glycerone phosphate; D-Glyceraldehyde 3-phosphate; Methanol; 5,10-Methylenetetrahydrofolate; (S)-Malate; Hydroxypyruvate; Glycerone; 3-Phospho-D-glycerate; D-Ribulose 5-phosphate; Methylamine; Acetyl phosphate; D-Xylulose 5-phosphate; CO; D-Glycerate; 2-Oxoadipate; D-Fructose 1,6-bisphosphate; Tyramine; Dimethylamine; Trimethylamine; Sulfoacetaldehyde; 2-Phospho-D-glycerate; Methanofuran; Coenzyme F420; Formylmethanofuran; O-Phospho-L-serine; S-Formylglutathione; N-Methyl-L-glutamate; Reduced coenzyme F420; Trimethylamine N-oxide; 5,6,7,8-Tetrahydromethanopterin; 5-Formyl-5,6,7,8-tetrahydromethanopterin; Methane; 3-Phosphonooxypyruvate; Coenzyme M; 2-(Methylthio)ethanesulfonate; 5,10-Methenyltetrahydromethanopterin; L-Malyl-CoA; 5,10-Methylenetetrahydromethanopterin; 5-Methyl-5,6,7,8-tetrahydromethanopterin; Coenzyme B; 5-Amino-6-(1-D-ribitylamino)uracil; Coenzyme M 7-mercaptoheptanoylthreonine-phosphate heterodisulfide; 3-Sulfopyruvate; D-arabino-Hex-3-ulose 6-phosphate; (2R)-O-Phospho-3-sulfolactate; (2R)-3-Sulfolactate; S-(Hydroxymethyl)glutathione; (R)-(Homo)2-citrate; 2-Oxopimelate; 2-Oxosuberate; 7-Oxoheptanoic acid; 7-Mercaptoheptanoic acid; 7-Mercaptoheptanoylthreonine; (-)-threo-Iso(homo)2-citrate; (R)-(Homo)3-citrate; (-)-threo-Iso(homo)3-citrate; 5-Methyl-H4SPT; Tetrahydrosarcinapterin; Coenzyme F420-3; Coenzyme F420-1; Coenzyme F420-0; 7,8-Didemethyl-8-hydroxy-5-deazariboflavin; (2S)-Lactyl-2-diphospho-5'-guanosine; (2S)-2-Phospholactate; cis-(Homo)2-aconitate; cis-(Homo)3-aconitate; gamma-Glutamyltyramine; (5-Formylfuran-3-yl)methyl phosphate; [5-(Aminomethyl)furan-3-yl]methyl phosphate; [5-(Aminomethyl)furan-3-yl]methyl diphosphate; (4-{4-[2-(gamma-L-Glutamylamino)ethyl]phenoxymethyl}furan-2-yl)methanamine; 5-Amino-5-(4-hydroxybenzyl)-6-(D-ribitylimino)-5,6-dihydrouracil; Dehydro coenzyme F420-0; Enolpyruvoyl-2-diphospho-5'-guanosine

[Related pathways]
  Glycolysis / Gluconeogenesis; Pentose phosphate pathway; Glycine, serine and threonine metabolism; Lysine biosynthesis; Glyoxylate and dicarboxylate metabolism; Other carbon fixation pathways; Riboflavin metabolism; Folate biosynthesis; Nitrogen metabolism; Sulfur metabolism
